focal segmental glomerulosclerosis 8
Mus musculus, Rat Genome Database disease ontology annotations

A focal segmental glomerulosclerosis that has material basis in an autosomal dominant mutation of the ANLN gene on chromosome 7p14.2.

Identifier: DOID:0111133
Synonyms: ANLN-related condition; FSGS8
Parent terms: is a autosomal dominant disease; is a focal segmental glomerulosclerosis
Evidence codes: ISO sequence orthology

Genes annotated directly (1):
- Anln (anillin, actin binding protein): ISO from OMIM; ISO from ClinVar PMID:24676636
